N-acetylmuramate degradation in Rugamonas brunnea

Class: Amino-sugar metabolism. Proteins placed by automatic annotation (unreviewed entries).

Member: N-acetylmuramic acid 6-phosphate etherase (EC 4.2.1.126). Genes: murQ (H3H37_06975, A0A7W2IB57)
  N-acetyl-D-muramate 6-phosphate + H2O = N-acetyl-D-glucosamine 6-phosphate + (R)-lactate [RHEA:26410]
